Organism: Sorghum bicolor
Source: MapMan bin assignment (PLAZA 5.0)

Genes assigned to this bin (4):
LOC8063575, LOC8070790, LOC8076076, Sobic.003G257050

MapMan bin: Protein biosynthesis > ribosome biogenesis > large ribosomal subunit (LSU) > LSU proteome > component RPL37a
Identifier: 17.1.2.1.40
Parent bin: Protein biosynthesis > ribosome biogenesis > large ribosomal subunit (LSU) > LSU proteome
